Pyridoxal 5'-phosphate salvage in Anabaena cylindrica PCC 7122

Class: Cofactor metabolism. Proteins placed by automatic annotation (unreviewed entries).

Sub-pathway: pyridoxal 5'-phosphate from pyridoxine 5'-phosphate
Step 1 of 1: pyridoxal 5'-phosphate synthase (EC 1.4.3.5). Genes: pdxH (Anacy_2955, K9ZIJ5)
  pyridoxine 5'-phosphate + O2 = pyridoxal 5'-phosphate + H2O2 [RHEA:15149]
  pyridoxamine 5'-phosphate + O2 + H2O = pyridoxal 5'-phosphate + H2O2 + NH4(+) [RHEA:15817]
